Coenzyme F0 biosynthesis in Saccharopolyspora gloriosae

Class: Cofactor biosynthesis. Proteins placed by automatic annotation (unreviewed entries).

Member: 5-amino-6-(D-ribitylamino)uracil--L-tyrosine 4-hydroxyphenyl transferase (EC 2.5.1.147); 7,8-didemethyl-8-hydroxy-5-deazariboflavin synthase (EC 4.3.1.32). Genes: BJ969_003435 (A0A840NQ27)
  5-amino-6-(D-ribitylamino)uracil + L-tyrosine + S-adenosyl-L-methionine = 5-amino-5-(4-hydroxybenzyl)-6-(D-ribitylimino)-5,6-dihydrouracil + 2-iminoacetate + 5'-deoxyadenosine + L-methionine + H(+) [RHEA:55200]
  5-amino-5-(4-hydroxybenzyl)-6-(D-ribitylimino)-5,6-dihydrouracil + S-adenosyl-L-methionine = 7,8-didemethyl-8-hydroxy-5-deazariboflavin + 5'-deoxyadenosine + L-methionine + NH4(+) + H(+) [RHEA:55204]
